Protein glycosylation in Oryza barthii

Class: Protein modification. Proteins placed by automatic annotation (unreviewed entries).

Member: alpha-1,3-mannosyl-glycoprotein 2-beta-N-acetylglucosaminyltransferase (EC 2.4.1.101). Genes: OBART02G38450 (A0A0D3FCH7)
  N(4)-(alpha-D-Man-(1->3)-[alpha-D-Man-(1->3)-[alpha-D-Man-(1->6)]-alpha-D-Man-(1->6)]-beta-D-Man-(1->4)-beta-D-GlcNAc-(1->4)-beta-D-GlcNAc)-L-asparaginyl-[protein] (N-glucan mannose isomer 5A1,2) + UDP-N-acetyl-alpha-D-glucosamine = N(4)-{beta-D-GlcNAc-(1->2)-alpha-D-Man-(1->3)-[alpha-D-Man-(1->3)-[alpha-D-Man-(1->6)]-alpha-D-Man-(1->6)]-beta-D-Man-(1->4)-beta-D-GlcNAc-(1->4)-beta-D-GlcNAc}-L-asparaginyl-[protein] + UDP + H(+) [RHEA:11456]
Member: alpha-1,6-mannosyl-glycoprotein 2-beta-N-acetylglucosaminyltransferase (EC 2.4.1.143). Genes: OBART02G36020 (A0A0D3FBM5)
  an N(4)-{beta-D-GlcNAc-(1->2)-alpha-D-Man-(1->3)-[alpha-D-Man-(1->6)]-beta-D-Man-(1->4)-beta-D-GlcNAc-(1->4)-beta-D-GlcNAc}-L-asparaginyl-[protein] + UDP-N-acetyl-alpha-D-glucosamine = N(4)-{beta-D-GlcNAc-(1->2)-alpha-D-Man-(1->3)-[beta-D-GlcNAc-(1->2)-alpha-D-Man-(1->6)]-beta-D-Man-(1->4)-beta-D-GlcNAc-(1->4)-beta-D-GlcNAc}-L-asparaginyl-[protein] + UDP + H(+) [RHEA:12941]
Member: UDP-N-acetylglucosamine--dolichyl-phosphate N-acetylglucosaminephosphotransferase (EC 2.7.8.15). Genes: OBART07G25250 (A0A0D3GUK5)
  a di-trans,poly-cis-dolichyl phosphate + UDP-N-acetyl-alpha-D-glucosamine = an N-acetyl-alpha-D-glucosaminyl-diphospho-di-trans,poly-cis-dolichol + UMP [RHEA:13289]
Member: dolichyl-phosphate beta-D-mannosyltransferase (EC 2.4.1.83). Genes: OBART03G39360 (A0A0D3FQU0)
  a di-trans,poly-cis-dolichyl phosphate + GDP-alpha-D-mannose = a di-trans,poly-cis-dolichyl beta-D-mannosyl phosphate + GDP [RHEA:21184]
Member: dolichyl-diphosphooligosaccharide--protein glycotransferase (EC 2.4.99.18). Genes: OBART04G29460 (A0A0D3G1N3), OBART05G23000 (A0A0D3G9V5)
  a di-trans,poly-cis-dolichyl diphosphooligosaccharide + L-asparaginyl-[protein] = N(4)-(oligosaccharide-(1->4)-N-acetyl-beta-D-glucosaminyl-(1->4)-N-acetyl-beta-D-glucosaminyl)-L-asparaginyl-[protein] + a di-trans,poly-cis-dolichyl diphosphate + H(+) [RHEA:22980]
Member: GDP-Man:Man1GlcNAc2-PP-dolichol alpha-1,3-mannosyltransferase (EC 2.4.1.132); GDP-Man:Man2GlcNAc2-PP-dolichol alpha-1,6-mannosyltransferase (EC 2.4.1.257). Genes: OBART04G23410 (A0A0D3FZI7)
  a beta-D-Man-(1->4)-beta-D-GlcNAc-(1->4)-alpha-D-GlcNAc-diphospho-di-trans,poly-cis-dolichol + GDP-alpha-D-mannose = an alpha-D-Man-(1->3)-beta-D-Man-(1->4)-beta-D-GlcNAc-(1->4)-alpha-D-GlcNAc-diphospho-di-trans,poly-cis-dolichol + GDP + H(+) [RHEA:29515]
  an alpha-D-Man-(1->3)-beta-D-Man-(1->4)-beta-D-GlcNAc-(1->4)-alpha-D-GlcNAc-diphospho-di-trans,poly-cis-dolichol + GDP-alpha-D-mannose = an alpha-D-Man-(1->3)-[alpha-D-Man-(1->6)]-beta-D-Man-(1->4)-beta-D-GlcNAc-(1->4)-alpha-D-GlcNAc-diphospho-di-trans,poly-cis-dolichol + GDP + H(+) [RHEA:29519]
Member: GDP-Man:Man3GlcNAc2-PP-dolichol alpha-1,2-mannosyltransferase (EC 2.4.1.131). Genes: OBART12G17090 (A0A0D3HW54)
  an alpha-D-Man-(1->3)-[alpha-D-Man-(1->6)]-beta-D-Man-(1->4)-beta-D-GlcNAc-(1->4)-alpha-D-GlcNAc-diphospho-di-trans,poly-cis-dolichol + 2 GDP-alpha-D-mannose = an alpha-D-Man-(1->2)-alpha-D-Man-(1->2)-alpha-D-Man-(1->3)-[alpha-D-Man-(1->6)]-beta-D-Man-(1->4)-beta-D-GlcNAc-(1->4)-alpha-D-GlcNAc-diphospho-di-trans,poly-cis-dolichol + 2 GDP + 2 H(+) [RHEA:29523]
Member: dolichyl-P-Man:Man7GlcNAc2-PP-dolichol alpha-1,6-mannosyltransferase (EC 2.4.1.260). Genes: OBART04G20510 (A0A0D3FYJ9)
  an alpha-D-Man-(1->2)-alpha-D-Man-(1->2)-alpha-D-Man-(1->3)-[alpha-D-Man-(1->2)-alpha-D-Man-(1->3)-alpha-D-Man-(1->6)]-beta-D-Man-(1->4)-beta-D-GlcNAc-(1->4)-alpha-D-GlcNAc-diphospho-di-trans,poly-cis-dolichol + a di-trans,poly-cis-dolichyl beta-D-mannosyl phosphate = an alpha-D-Man-(1->2)-alpha-D-Man-(1->2)-alpha-D-Man-(1->3)-[alpha-D-Man-(1->2)-alpha-D-Man-(1->3)-[alpha-D-Man-(1->6)]-alpha-D-Man-(1->6)]-beta-D-Man-(1->4)-beta-D-GlcNAc-(1->4)-alpha-D-GlcNAc-diphospho-di-trans,poly-cis-dolichol + a di-trans,poly-cis-dolichyl phosphate + H(+) [RHEA:29535]
Member: ditrans,polycis-polyprenyl diphosphate synthase [(2E,6E)-farnesyl diphosphate specific] (EC 2.5.1.87). Genes: OBART03G07000 (A0A0D3FEZ7)
  n isopentenyl diphosphate + (2E,6E)-farnesyl diphosphate = a di-trans,poly-cis-polyprenyl diphosphate + n diphosphate [RHEA:53008]
Member: polyprenal reductase (EC 1.3.1.94). Genes: OBART04G22510 (A0A0D3FZ84)
  a di-trans,poly-cis-dolichal + NADP(+) = a di-trans,poly-cis-polyprenal + NADPH + H(+) [RHEA:80727]
Other members. Genes: OBART01G06920 (A0A0D3EKY7), OBART01G13860 (A0A0D3EN98), OBART01G39130 (A0A0D3EWX8), OBART01G41390 (A0A0D3EXQ3), OBART01G41680 (A0A0D3EXU0), OBART02G03320 (A0A0D3F0I6), OBART02G04920 (A0A0D3F135), OBART02G07430 (A0A0D3F207), OBART02G21040 (A0A0D3F6K5), OBART02G21760 (A0A0D3F6U0), OBART02G26940 (A0A0D3F8K1), OBART02G28450 (A0A0D3F937), OBART02G32580 (A0A0D3FAI2), OBART03G24030 (A0A0D3FKP3), OBART03G30370 (A0A0D3FMP5), OBART03G37890 (A0A0D3FQC3), OBART03G37910 (A0A0D3FQC7), OBART04G11030 (A0A0D3FVA8), OBART04G30880 (A0A0D3G252), OBART05G06370 (A0A0D3G489), OBART05G10660 (A0A0D3G5P6), OBART05G17300 (A0A0D3G7W9), OBART05G25000 (A0A0D3GAI7), OBART06G03760 (A0A0D3GD13), OBART06G05000 (A0A0D3GDE8), OBART06G05900 (A0A0D3GDQ5), OBART06G08200 (A0A0D3GEI0), OBART06G24780 (A0A0D3GJX7), OBART07G04100 (A0A0D3GMM6), OBART07G06220 (A0A0D3GNB6), OBART07G06250 (A0A0D3GNC0), OBART07G07030 (A0A0D3GNL1), OBART08G01180 (A0A0D3GVS8), OBART08G01960 (A0A0D3GW15), OBART08G13380 (A0A0D3GZU1), OBART08G17840 (A0A0D3H1A3), OBART08G23530 (A0A0D3H368), OBART09G11310 (A0A0D3H769), OBART09G11320 (A0A0D3H770), OBART09G12460 (A0A0D3H7L1), OBART12G04310 (A0A0D3HRX1), OBART12G11090 (A0A0D3HU64), OBART12G11100 (A0A0D3HU65), OBART12G18730 (A0A0D3HWP8)
